A KEGG organism pathway
Organism: Marinobacter adhaerens (Prokaryotes > Bacteria > other Gammaproteobacteria > Marinobacter)
Derived from the reference map by orthology, which does not show that the pathway is active here.

Reaction sequence 1 (genes listed for only part of it)
Step 1: Triacylglycerol => 1,2-Diacyl-sn-glycerol. Triacylglycerol + H2O <=> 1,2-Diacyl-sn-glycerol + Fatty acid (R02250, EC 3.1.1.3). Catalysed by triacylglycerol lipase: lipA (HP15_3267), HP15_346; TAG lipase / steryl ester hydrolase / phospholipase A2 / LPA acyltransferase: HP15_1593, HP15_1859.
Step 2: 1,2-Diacyl-sn-glycerol => 1-Acylglycerol. 1,2-Diacyl-sn-glycerol + H2O <=> 1-Acylglycerol + Fatty acid (R02687, EC 3.1.1.3). Catalysed by triacylglycerol lipase: lipA, HP15_346; TAG lipase / steryl ester hydrolase / phospholipase A2 / LPA acyltransferase: HP15_1593, HP15_1859.
Step 3: 1-Acylglycerol => Glycerol. Reaction R01351. No gene is listed for this step.

Further reactions
sn-Glycerol 3-phosphate => 1-Acyl-sn-glycerol 3-phosphate. sn-Glycerol 3-phosphate + Acyl-CoA <=> 1-Acyl-sn-glycerol 3-phosphate + CoA (R00851, EC 2.3.1.15). Catalysed by glycerol-3-phosphate O-acyltransferase: plsB (HP15_802).
1-Acyl-sn-glycerol 3-phosphate => Phosphatidate. Phosphatidate + CoA <=> 1-Acyl-sn-glycerol 3-phosphate + Acyl-CoA (R02241, EC 2.3.1.51). Catalysed by 1-acyl-sn-glycerol-3-phosphate acyltransferase: plsC (HP15_3444), lpaT1 (HP15_3372), HP15_3124; TAG lipase / steryl ester hydrolase / phospholipase A2 / LPA acyltransferase: HP15_1593, HP15_1859.
1,2-Diacyl-sn-glycerol => Triacylglycerol. Triacylglycerol + CoA <=> 1,2-Diacyl-sn-glycerol + Acyl-CoA (R02251, EC 2.3.1.20). Catalysed by wax synthase / diacylglycerol O-acyltransferase: HP15_501, HP15_2946, HP15_3875, HP15_3091, HP15_3187.
Glycerol => sn-Glycerol 3-phosphate. ATP + Glycerol <=> ADP + sn-Glycerol 3-phosphate (R00847, EC 2.7.1.30). Catalysed by glycerol kinase: glpK (HP15_748), glpK (HP15_2166).
Acyl phosphate + sn-Glycerol 3-phosphate => 1-Acyl-sn-glycerol 3-phosphate. Acyl phosphate + sn-Glycerol 3-phosphate <=> 1-Acyl-sn-glycerol 3-phosphate + Orthophosphate (R12241, EC 2.3.1.275). Catalysed by acyl phosphate:glycerol-3-phosphate acyltransferase: HP15_319.
1,2-Diacyl-sn-glycerol => 1,2-Diacyl-3-alpha-D-glucosyl-sn-glycerol. UDP-glucose + 1,2-Diacyl-sn-glycerol <=> UDP + 1,2-Diacyl-3-alpha-D-glucosyl-sn-glycerol (R10850, EC 2.4.1.337). Catalysed by 1,2-diacylglycerol 3-alpha-glucosyltransferase: HP15_2896.
D-Glyceraldehyde <=> D-Glycerate. D-Glyceraldehyde + NAD+ + H2O <=> D-Glycerate + NADH + H+ (R01752, EC 1.2.1.3). Catalysed by aldehyde dehydrogenase (NAD+): HP15_3945.
D-Glycerate => 3-Phospho-D-glycerate. ATP + D-Glycerate <=> ADP + 3-Phospho-D-glycerate (R01514, EC 2.7.1.31). Catalysed by D-glycerate 3-kinase: HP15_1145.
Glycerol <=> D-Glyceraldehyde. Glycerol + NADP+ <=> D-Glyceraldehyde + NADPH + H+ (R01041, EC 1.1.1.2). Catalysed by alcohol dehydrogenase (NADP+): HP15_1034.
Acyl-[acyl-carrier protein] => Acyl phosphate. Acyl-[acyl-carrier protein] + Orthophosphate <=> Acyl phosphate + Acyl-carrier protein (R12240, EC 2.3.1.274). Catalysed by phosphate acyltransferase: plsX (HP15_2215).

This pathway is Glycerolipid metabolism - Marinobacter adhaerens.
KEGG pathway mad00561
Class: Metabolism > Lipid metabolism
